Fatty acid beta-oxidation in Salana multivorans

Class: Lipid metabolism. Proteins placed by automatic annotation (unreviewed entries).

Member: 3-hydroxyacyl-CoA dehydrogenase (EC 1.1.1.35). Genes: EDD28_3069 (A0A3N2D1K4)
  a (3S)-3-hydroxyacyl-CoA + NAD(+) = a 3-oxoacyl-CoA + NADH + H(+) [RHEA:22432]
